Glycine and Serine Metabolism in Paracoccus aminovorans HPD 2
Subsystem of EMBL GEMs Paracoccus aminovorans HPD 2, a genome-scale metabolic model of Paracoccus aminovorans HPD 2. It holds 8 reactions and 12 genes.
The model file names no subsystems; reactions are grouped by the subsystem or pathway that their identifiers have in BiGG, VMH, KEGG or MetaCyc, so a group may be only a fragment of its pathway.

1. Alanine glyoxylate aminotransferase  irreversible, EC 2.6.1.44
   L-Alanine + Glyoxylate ⇌ Glycine + Pyruvate  (cytosol)
   Genes: WP_062562031.1

2. Glycine hydroxymethyltransferase, reversible, EC 2.1.2.1
   L-Serine + 5,6,7,8-Tetrahydrofolate ⇌ Glycine + H2O + 5,10-Methylenetetrahydrofolate  (cytosol)
   Genes: WP_062560432.1 or WP_062563799.1 or WP_062564131.1

3. Glycine C-acetyltransferase, EC 2.3.1.37
   Acetyl-CoA + Glycine ⇌ L-2-Amino-3-oxobutanoate + CoA  (cytosol)

4. Glycerate kinase, EC 2.7.1.31
   ATP + (R)-Glycerate → D-Glycerate 2-phosphate + ADP + H+  (cytosol)
   Genes: WP_062561472.1 or WP_062564052.1

5. Phosphoglycerate dehydrogenase, EC 1.1.1.95
   3-Phospho-D-glycerate + NAD+ → 3-Phosphohydroxypyruvate + H+ + NADH  (cytosol)
   Genes: WP_062561218.1 or WP_062562342.1 or WP_062562980.1

6. Phosphoserine transaminase, EC 2.6.1.52
   3-Phosphohydroxypyruvate + L-Glutamate → 2-Oxoglutarate + O-Phospho-L-serine  (cytosol)
   Genes: WP_062561219.1

7. Phosphoserine phosphatase (L-serine), EC 3.1.3.3
   H2O + O-Phospho-L-serine → Phosphate + L-Serine  (cytosol)
   Genes: WP_062561220.1

8. L-serine deaminase, EC 4.3.1.19
   L-Serine → Ammonium + Pyruvate  (cytosol)
   Genes: WP_062561193.1